Organism: Physcomitrium patens
Source: MapMan bin assignment (PLAZA 5.0)

Genes assigned to this bin (3):
- LOC112282683 (glycerol-3-phosphate acyltransferase RAM2)
- LOC112283247 (glycerol-3-phosphate acyltransferase RAM2)
- LOC112292709 (glycerol-3-phosphate acyltransferase RAM2)

MapMan bin: Lipid metabolism > glycerolipid biosynthesis > phosphatidate > mitochondrial lysophosphatidate biosynthesis > glycerol-3-phosphate acyltransferase (GPAT1-3)
Identifier: 5.2.1.3.1
Parent bin: Lipid metabolism > glycerolipid biosynthesis > phosphatidate > mitochondrial lysophosphatidate biosynthesis
